# CBF1 targets

Organism: Solanum lycopersicum
Source: PlantRegMap
Method: promoter scan with the factor's binding motif, no further support

Genes with the motif in their promoter (435):
Solyc06g016780.1, Solyc01g111950.2, Solyc08g081170.2, Solyc07g043340.1, Solyc09g020030.1, Solyc06g024250.1, Solyc00g031050.1, Solyc12g088610.1, Solyc08g077340.2, Solyc06g071160.2, Solyc02g065270.1, Solyc03g112800.1, Solyc07g040760.1, Solyc00g008570.2, Solyc06g084380.2, Solyc00g125260.1, Solyc00g134830.1, Solyc06g033980.2, Solyc09g055510.1, Solyc00g008020.1, Solyc03g078210.2, Solyc04g007510.2, Solyc08g061150.1, Solyc04g026260.1, Solyc10g086700.1,
Solyc11g010440.1, Solyc09g010450.1, Solyc06g054220.2, Solyc04g016270.1, Solyc05g013910.2, Solyc00g031060.1, Solyc01g080340.2, Solyc07g055910.2, Solyc04g015930.1, Solyc05g008280.1, Solyc00g010520.1, Solyc03g007470.2, Solyc01g016850.1, Solyc06g082970.2, Solyc04g028430.1, Solyc11g027690.1, Solyc11g006390.1, Solyc01g008380.1, Solyc02g032230.1, Solyc02g086390.1, Solyc08g066540.2, Solyc10g045240.1, Solyc00g033870.1, Solyc08g016790.1, Solyc00g031030.1,
Solyc06g034370.1, Solyc00g093310.1, Solyc05g014580.2, Solyc00g102000.1, Solyc00g014980.1, Solyc01g091520.2, Solyc00g286020.1, Solyc01g018010.1, Solyc00g009650.1, Solyc09g009480.1, Solyc00g088090.1, Solyc04g007130.1, Solyc02g078600.2, Solyc00g016590.1, Solyc10g024450.1, Solyc06g050720.2, Solyc09g075230.1, Solyc01g058580.1, Solyc02g069370.2, Solyc06g016720.1, Solyc03g117360.2, WRKY80, Solyc11g069170.1, Solyc10g007160.1, Solyc03g116390.2,
Solyc12g019420.1, Solyc04g055110.2, Solyc02g093480.2, Solyc10g084970.1, Solyc06g007130.2, Solyc00g135060.1, Solyc01g056640.1, Solyc00g007610.1, Solyc02g067800.2, Solyc04g057820.1, Solyc12g035610.1, Solyc10g044480.1, Solyc09g037070.1, Solyc03g121860.1, Solyc09g014600.1, Solyc12g007280.1, Solyc06g024380.1, Solyc09g042420.1, Solyc11g018500.1, Solyc12g009650.1, Solyc12g088140.1, Solyc01g097640.2, Solyc00g024690.1, Solyc06g062410.1, Solyc12g033110.1,
Solyc07g052920.2, Solyc10g024460.1, Solyc12g010410.1, Solyc05g047390.1, Solyc05g012290.2, Solyc00g008160.1, Solyc01g094350.2, Solyc02g092010.2, Solyc08g048060.1, Solyc06g082300.2, Solyc06g074380.2, Solyc00g055960.1, Solyc03g079960.2, Solyc04g077270.2, Solyc05g013480.2, Solyc01g011040.2, Solyc06g083900.2, Solyc04g025110.1, Solyc00g031720.1, Solyc09g005390.2, Solyc10g024440.1, Solyc02g005570.1, Solyc08g062000.1, Solyc10g047640.1, ABCG9,
Solyc01g058660.1, Solyc02g014610.1, Solyc09g031940.1, Solyc11g027700.1, Solyc04g081230.2, Solyc09g060210.1, Solyc11g008730.1, TFAM1, Solyc00g007960.1, Solyc00g147570.2, Solyc01g005480.2, Solyc06g016800.1, Solyc12g026360.1, Solyc07g063380.1, Solyc11g071730.1, Solyc01g015000.2, Solyc02g070260.2, Solyc04g010040.2, Solyc10g074550.1, AGO2A, Solyc00g134840.1, Solyc04g054750.1, Solyc00g028520.1, ARF17, Solyc03g058570.1,
Solyc12g077680.1, Solyc01g008520.2, Solyc03g116450.1, Solyc11g010450.1, Solyc11g010990.1, Solyc00g007050.1, Solyc12g055750.1, Solyc00g010110.1, Solyc01g107410.2, Solyc01g106870.2, Solyc09g010520.2, Solyc07g026600.1, Solyc12g038220.1, Solyc03g078380.1, Solyc12g044260.1, Solyc10g078640.1, Solyc11g071910.1, Solyc12g044800.1, Solyc10g045360.1, Solyc10g062330.1, Solyc01g066740.2, Solyc00g028540.1, Solyc00g181250.2, Solyc11g065860.1, Solyc05g016490.1,
Solyc02g092790.2, Solyc08g029010.1, Solyc04g049700.1, Solyc03g121980.2, Solyc07g009130.2, Solyc06g084260.2, Solyc05g018800.1, Solyc11g069140.1, Solyc02g069270.2, Solyc00g008080.1, Solyc05g009600.2, Solyc09g072770.1, Solyc11g017320.1, Solyc08g067280.1, Solyc01g110990.2, Solyc09g072550.1, Solyc10g036820.1, Solyc04g024800.1, Solyc12g044700.1, Solyc00g014830.2, Solyc10g011740.2, Solyc01g108980.1, Solyc06g075450.1, Solyc06g035770.1, Solyc10g044580.1,
Solyc08g023390.1, Solyc05g016530.1, Solyc10g005740.1, Solyc02g082300.2, Solyc06g042930.1, Solyc06g073140.1, Solyc06g019160.1, Solyc07g066380.2, Solyc11g027670.1, Solyc00g041190.1, Solyc06g033780.1, Solyc02g090610.1, Solyc06g054080.2, Solyc03g025620.2, Solyc12g016030.1, Solyc07g062080.2, Solyc10g081150.1, Solyc00g050020.1, Solyc00g025530.1, Solyc10g050640.1, Solyc10g006000.2, Solyc10g076340.1, Solyc01g016720.2, Solyc03g059330.1, Xpo1,
Solyc06g036670.1, Solyc00g055970.1, Solyc07g052760.1, Solyc02g062160.1, Solyc00g041200.1, Solyc12g014210.1, Solyc05g050270.1, Solyc06g036650.1, Solyc10g009160.2, Solyc05g016550.1, Solyc00g031710.1, Solyc12g056200.1, Solyc06g024240.1, Solyc04g007420.2, Solyc06g042990.1, Solyc12g096700.1, ats1, Solyc01g020190.2, Solyc06g072770.2, Solyc09g074070.1, Solyc08g044280.1, Solyc00g017880.1, Solyc03g097280.2, Solyc00g316530.1, Solyc07g064660.1,
Solyc08g007380.2, Solyc04g007770.2, Solyc01g104600.2, Solyc01g103430.2, Solyc00g034000.1, Solyc12g005340.1, Solyc01g107630.2, Solyc11g068430.1, Solyc08g048180.1, Solyc12g062460.1, Solyc11g063550.1, Solyc12g094460.1, Solyc03g005620.2, Solyc01g006680.2, Solyc05g053810.2, Solyc06g036050.2, Solyc11g027710.1, Solyc04g025200.2, Solyc09g047850.1, Solyc05g016370.1, Solyc10g009170.1, Solyc11g071770.1, Solyc06g024280.1, Solyc07g042210.1, Solyc12g016200.1,
Solyc03g116400.2, Solyc00g016790.1, Solyc12g055870.1, Solyc00g012430.1, Solyc00g135040.1, Solyc04g009170.1, Solyc00g028560.1, Solyc10g009100.1, Solyc08g076000.2, Solyc04g005290.2, Solyc08g061950.1, Solyc02g078480.2, Solyc12g062290.1, Solyc04g024810.1, Solyc00g033990.1, Solyc12g038400.1, Solyc12g077410.1, Solyc12g014150.1, Solyc00g286030.1, Solyc03g114920.1, Solyc09g025240.2, Solyc00g025540.1, Solyc09g007340.2, Solyc04g051560.1, Solyc01g096520.2,
Solyc00g008130.1, Solyc12g098370.1, Solyc02g061610.1, Solyc00g088190.1, Solyc01g090720.2, Solyc02g092220.1, Solyc03g034080.2, Solyc11g072110.1, CAB7, SPL-CNR, Solyc10g080130.1, exp11, Solyc06g050780.1, Solyc09g072540.1, Solyc01g087230.2, Solyc03g112690.1, Solyc10g074690.1, Solyc02g014460.2, Solyc10g005690.2, Solyc07g066190.1, Solyc11g030580.1, Solyc08g081040.2, Solyc10g045080.1, Solyc02g092900.1, Solyc11g045430.1,
Solyc10g018770.1, Solyc03g006340.2, Solyc00g090640.1, Solyc01g017590.1, Solyc04g057850.1, Solyc11g064880.1, Solyc05g015800.2, Solyc11g013400.1, Solyc07g062250.2, Solyc11g017000.1, Solyc01g008200.2, Solyc09g057630.2, Solyc07g041110.1, Solyc07g015800.1, Solyc06g063390.2, Solyc00g072800.2, Solyc11g028070.1, Solyc03g025590.2, Solyc06g051920.2, Solyc01g009610.2, Solyc10g036690.1, Solyc03g093700.1, Solyc00g024170.1, Solyc11g012190.1, Solyc08g005300.1,
Solyc11g030640.1, Solyc08g082670.2, Solyc01g058500.2, Solyc09g055390.1, Solyc08g044220.1, Solyc06g030560.1, Solyc00g028760.1, Solyc09g010630.2, Solyc10g081990.1, Solyc11g006930.1, Solyc00g135050.1, Solyc04g007530.2, Solyc00g090120.1, Solyc02g066800.1, Solyc11g042620.1, Solyc09g010870.2, Solyc03g111470.1, Solyc01g080170.2, Solyc01g112020.2, Solyc05g024380.1, Solyc09g060120.1, Solyc05g052050.1, Solyc00g008070.1, Solyc03g122250.2, Solyc07g063620.2,
Solyc00g019750.1, Solyc00g074830.1, Solyc08g066620.2, Solyc05g016000.1, Solyc10g036660.1, Solyc11g017440.1, Solyc06g052080.2, Solyc09g009140.2, Solyc07g064040.2, Solyc00g010530.1, Solyc02g071720.2, Solyc00g104200.1, Solyc08g078140.2, Solyc10g044980.1, Solyc06g083940.1, Solyc00g006650.1, Solyc04g071250.1, Solyc02g080140.2, Solyc00g030210.1, Solyc01g094700.2, Solyc01g011070.1, Solyc06g010130.1, Solyc11g056550.1, Solyc00g045570.1, Solyc03g114590.2,
Solyc11g020560.1, Solyc04g015830.2, Solyc08g082960.2, Solyc08g021900.1, Solyc10g036680.1, Solyc01g058320.2, Solyc09g072530.1, Solyc02g085590.2, Solyc10g074680.1, Solyc10g007510.1, Solyc10g006470.2, Solyc02g023930.1, Solyc05g023620.1, Solyc11g051160.1, Solyc10g085930.1, Solyc04g045470.2, Solyc03g005070.1, Solyc10g050930.1, Solyc11g066280.1, Solyc00g025520.1, Solyc04g047820.1, Solyc09g031670.1, Solyc08g048090.1, Solyc06g031740.1, Solyc01g107880.2,
Solyc03g083540.2, Solyc01g021700.1, Solyc03g053050.1, Solyc06g068430.2, Solyc11g042480.1, Solyc00g055940.1, Solyc02g091900.2, Solyc04g050780.1, Solyc11g019920.1, Solyc05g053490.2

Transcription factor gene: Solyc03g026280.2
Product: C-repeat-binding factor-1
